Organism: Brucella cytisi. Proteins placed by automatic annotation (unreviewed entries).

Sub-pathway: glutathione from L-cysteine and L-glutamate
Step 2 of 2: glutathione synthase (EC 6.3.2.3). Genes: gshB (BLA27_13005, A0A1J6IDL6)
  gamma-L-glutamyl-L-cysteine + glycine + ATP = glutathione + ADP + phosphate + H(+) [RHEA:13557]

Pathway: glutathione biosynthesis (sulfur metabolism) in Brucella cytisi.
